Iron uptake and transport in root vascular system

Organism: Populus trichocarpa
Source: Plant Reactome R-PTI-9025727; GO: iron ion transport (GO:0006826)

Inferred computationally, by protein orthology, from the curated rice pathway; names of forms and residue numbers follow that pathway's proteins.

Parent pathway: Response to iron deficiency

Steps (the source gives no order; links and order are inferred where one step's product is used by another), forming a cycle whose starting point here is arbitrary:

Step 1. Fe(III)-DMA influx through YSL15 membrane transporter
Fe(III)-DMA [extracellular region] => Fe(III)-DMA [cytosol]
Where:
  Fe(III)-DMA = complex of 2'-deoxymugineic acid, Fe3+
Followed by: step 2

Step 2. Export of Fe(III)-DMA from xylem cell to extracellular space
Fe(III)-DMA [cytosol] => Fe(III)-DMA [extracellular region]
Followed by: step 1, step 3, step 4

Step 3. Fe(III)-DMA influx through YSL16 membrane transporter
Fe(III)-DMA [extracellular region] => Fe(III)-DMA [cytosol]
Enzyme or catalyst: Homologues of YSL15 [plasma membrane], iron chelate transmembrane transporter activity
Where:
  Homologues of YSL15 = any of LOC7477824, Potri.012G024700.v4.1, LOC7467032, LOC7464319
Followed by: step 2

Step 4. Import of Fe(III)-DMA from extracellular space to phloem cell
Fe(III)-DMA [extracellular region] => Fe(III)-DMA [cytosol]
Followed by: step 2

Step 5. Export of Fe(II)-NA from xylem cell to extracellular space
Fe(II)-NA [cytosol] => Fe(II)-NA [extracellular region]
Where:
  Fe(II)-NA = complex of nicotianamine, Fe2+
  nicotianamine = (S,S,S)-nicotianamine
Followed by: step 6

Step 6. Import of Fe(II)-NA from extracelluar space to phloem cell
Fe(II)-NA [extracellular region] => Fe(II)-NA [cytosol]
Enzyme or catalyst: Homologues of YSL15 [plasma membrane], iron-nicotianamine transmembrane transporter activity
Followed by: step 5

Step 7. DMA efflux mediated by TOM1
2'-deoxymugineic acid [cytosol] => 2'-deoxymugineic acid [extracellular region]
Enzyme or catalyst: Homologues of TOM2 [plasma membrane], transmembrane transporter activity
Where:
  Homologues of TOM2 = any of LOC7479627, LOC7486851, LOC7455882

Step 8. Fe(II) influx through IRT1 membrane transporter
Fe2+ [extracellular region] => Fe2+ [cytosol]

Step 9. Fe(II) influx through IRT2 membrane transporter
Fe2+ [extracellular region] => Fe2+ [cytosol]
Enzyme or catalyst: Homologues of IRT1 [plasma membrane], zinc ion transmembrane transporter activity
Where:
  Homologues of IRT1 = any of Potri.010G135400.v4.1, LOC7466942

Step 10. Fe(II) influx through NRAMP1 membrane transporter
Fe2+ [extracellular region] => Fe2+ [cytosol]
Enzyme or catalyst: Homologues of NRAMP1 [plasma membrane], iron ion transmembrane transporter activity
Where:
  Homologues of NRAMP1 = any of Potri.005G181000.v4.1, LOC18096210, NRAMP6.2, LOC7460972

Step 11. Export of Fe(II) from xylem cell to extracellular space
Fe2+ [cytosol] => Fe2+ [extracellular region]

Step 12. Import of Fe(II) from extracellular space to phloem cell
Fe2+ [extracellular region] => Fe2+ [cytosol]
Enzyme or catalyst: Homologues of IRT1 [plasma membrane], zinc ion transmembrane transporter activity

Step 13. DMA efflux mediated by TOM2
2'-deoxymugineic acid [cytosol] => 2'-deoxymugineic acid [extracellular region]
Enzyme or catalyst: Homologues of TOM2 [plasma membrane], transmembrane transporter activity

Genes (13): LOC18096210, LOC7455882, LOC7460972, LOC7464319, LOC7466942, LOC7467032, LOC7477824, LOC7479627, LOC7486851, NRAMP6.2, Potri.005G181000.v4.1, Potri.010G135400.v4.1, Potri.012G024700.v4.1